# Cobalamin transport and metabolism - Shinella oryzae
KEGG pathway soj04980
Organism: Shinella oryzae (Prokaryotes > Bacteria > Alphaproteobacteria > Shinella)
Genes are placed on KEGG's reference pathway by orthology. The organism may not use every step.
Only part of this genome's gene assignments is listed here.
Class: Organismal Systems > Digestive system

Interactions and regulation (reference wiring, genes placed by orthology):
  Key: -> activation, -| inhibition, => induced expression, =| repressed expression, --- binding, -+- dissociation, ..> indirect effect, -/- lost interaction, ... state change.
  Cobamide coenzyme -> scpA

Genes:
  scpA (K6301_03375): methylmalonyl-CoA mutase [K01847; EC 5.4.99.2]
